Hypertrophic cardiomyopathy (HCM) (SBML model, repository biomodels-net/path2models)

Organism: Homo sapiens
Annotated as: KEGG hsa05410

Model of “Hypertrophic cardiomyopathy (HCM)” in “Homo sapiens (human)”
Hypertrophic cardiomyopathy (HCM) is a primary myocardial disorder with an autosomal dominant pattern of inheritance that is characterized by hypertrophy of the left ventricles with histological features of myocyte hypertrophy, myfibrillar disarray, and interstitial fibrosis. HCM is one of the most common inherited cardiac disorders, with a prevalence in young adults of 1 in 500. Hundreds of mutations in 11 genes that encode protein constituents of the sarcomere have been identified in HCM. These mutations increase the Ca2+ sensitivity of cardiac myofilaments. Increased myofilament Ca2+ sensitivity is expected to increase the ATP utilization by actomyosin at submaximal Ca2+ concentrations, which might cause an imbalance in energy supply and demand in the heart under severe stress. The inefficient use of ATP suggests that an inability to maintain normal ATP levels could be the central abnormality. This theory might be supported by the discovery of the role of a mutant PRKAG2 gene in HCM, which in active form acts as a central sensing mechanism protecting cells from depletion of ATP supplies. The increase in the myfilament Ca2+ sensitivity well account for the diastolic dysfunction of model animals as well as human patients of HCM. It has been widely proposed that left ventricular hypertrophy is not a primary manifestation but develops as compensatory response to sarcomere dysfunction.
Original Entry
KGML comment: “Creation date: Dec 27, 2011 17:46:20 +0900 (GMT+09:00)”
KGML version was: 0.71

Compartments: Hypertrophic cardiomyopathy (HCM) (size 1)

Species
- SGCD: symbol qual_SGCD; KEGG hsa:6444; GeneID 6444; OMIM:601411; Ensembl ENSG00000170624; UniProt Q92629 SGCD; hgnc HGNC:10807. Original Kegg Entry Description for “SGCD, 35DAG, CMD1L, DAGD, MGC22567, SG-delta, SGCDP, SGD”: sarcoglycan, delta (35kDa dystrophin-associated glycoprotein)
- CACN: symbol qual_CACN; KEGG hsa:10368; KEGG hsa:10369; KEGG hsa:27091; KEGG hsa:27092; KEGG hsa:55799; KEGG hsa:59283; KEGG hsa:59284; KEGG hsa:59285. Original Kegg Entry Description for “CACNG3”: calcium channel, voltage-dependent, gamma subunit 3 Description for “CACNG2, FLJ41437, MGC138502, MGC138504, MRD10”: calcium channel, voltage-dependent, gamma subunit 2 Description for “CACNG5, MGC126656, MGC126682”: calcium channel, voltage-dependent, gamma subunit 5 Description for “CACNG4, MGC11138, MGC24983”: calcium channel, voltage-dependent, gamma subunit 4 Description for “CACNA2D3, HSA272268”: calcium channel, voltage-dependent, alpha 2/delta subunit 3 Description for “CACNG8, FLJ16240, FLJ30598”: calcium channel, voltage-dependent, gamma
- RYR2: symbol qual_RYR2; KEGG hsa:6262; GeneID 6262; OMIM:180902; Ensembl ENSG00000198626; UniProt Q92736 RYR2; hgnc HGNC:10484. Original Kegg Entry Description for “RYR2, ARVC2, ARVD2, RYR-2, RyR, VTSIP”: ryanodine receptor 2 (cardiac)
- ATP2A2: symbol qual_ATP2A2; KEGG hsa:488; GeneID 488; OMIM:108740; Ensembl ENSG00000174437; UniProt P16615 ATP2A2; hgnc HGNC:812; EC 3.6.3.8. Original Kegg Entry Description for “ATP2A2, ATP2B, DAR, DD, DKFZp686P0211, FLJ20293, FLJ38063, MGC45367, SERCA2”: ATPase, Ca++ transporting, cardiac muscle, slow twitch 2 (EC:3.6.3.8)
- SLC8A1: symbol qual_SLC8A1; KEGG hsa:6546; GeneID 6546; OMIM:182305; Ensembl ENSG00000183023; UniProt P32418 SLC8A1; UniProt F6VPY9; UniProt Q4QQH3; UniProt Q59GN4 SLC8A1. Original Kegg Entry Description for “SLC8A1, DKFZp779F0871, FLJ37694, FLJ43417, MGC119581, NCX1”: solute carrier family 8 (sodium/calcium exchanger), member 1
- Cardiac muscle contraction: symbol qual_Cardiac_muscle_contraction; KEGG hsa04260; GO:0060048. Original Kegg Entry Cardiac muscle contraction - Homo sapiens (human)
- ITGA: symbol qual_ITGA; KEGG hsa:22801; KEGG hsa:3655; KEGG hsa:3672; KEGG hsa:3673; KEGG hsa:3674; KEGG hsa:3675; KEGG hsa:3676; KEGG hsa:3678. Original Kegg Entry Description for “ITGA11, HsT18964”: integrin, alpha 11 Description for “ITGA6, CD49f, DKFZp686J01244, FLJ18737, ITGA6B, VLA-6”: integrin, alpha 6 Description for “ITGA1, CD49a, VLA1”: integrin, alpha 1 Description for “ITGA2, BDPLT9, BR, CD49B, GPIa, VLA-2, VLAA2”: integrin, alpha 2 (CD49B, alpha 2 subunit of VLA-2 receptor) Description for “ITGA2B, BDPLT2, CD41, CD41B, GP2B, GPIIb, GT, GTA, HPA3”: integrin, alpha 2b (platelet glycoprotein IIb of IIb/IIIa complex, antigen CD41) Description for “ITGA3, CD49C, FLJ34631, FLJ34704, GAP-B3, GAPB3, MSK18, VCA-2, VL3A, VLA3a”: int
- ITGB: symbol qual_ITGB; KEGG hsa:3688; KEGG hsa:3690; KEGG hsa:3691; KEGG hsa:3693; KEGG hsa:3694; KEGG hsa:3695; KEGG hsa:3696; GeneID 3688. Original Kegg Entry Description for “ITGB1, CD29, FNRB, GPIIA, MDF2, MSK12, VLA-BETA, VLAB”: integrin, beta 1 (fibronectin receptor, beta polypeptide, antigen CD29 includes MDF2, MSK12) Description for “ITGB3, BDPLT2, CD61, GP3A, GPIIIa, GT”: integrin, beta 3 (platelet glycoprotein IIIa, antigen CD61) Description for “ITGB4, CD104”: integrin, beta 4 Description for “ITGB5, FLJ26658”: integrin, beta 5 Description for “ITGB6”: integrin, beta 6 Description for “ITGB7”: integrin, beta 7 Description for “ITGB8”: integrin, beta 8
- SGCG: symbol qual_SGCG; KEGG hsa:6445; GeneID 6445; OMIM:608896; Ensembl ENSG00000102683; UniProt Q13326 SGCG; hgnc HGNC:10809. Original Kegg Entry Description for “SGCG, A4, DAGA4, DMDA, DMDA1, LGMD2C, MAM, MGC130048, SCARMD2, SCG3, TYPE”: sarcoglycan, gamma (35kDa dystrophin-associated glycoprotein)
- SGCB: symbol qual_SGCB; KEGG hsa:6443; GeneID 6443; OMIM:600900; Ensembl ENSG00000163069; UniProt Q16585 SGCB; UniProt Q5U0N0; hgnc HGNC:10806. Original Kegg Entry Description for “SGCB, A3b, LGMD2E, SGC”: sarcoglycan, beta (43kDa dystrophin-associated glycoprotein)
- SGCA: symbol qual_SGCA; KEGG hsa:6442; GeneID 6442; OMIM:600119; Ensembl ENSG00000108823; UniProt Q16586 SGCA; hgnc HGNC:10805. Original Kegg Entry Description for “SGCA, 50-DAG, A2, ADL, DAG2, DMDA2, LGMD2D, SCARMD1, adhalin”: sarcoglycan, alpha (50kDa dystrophin-associated glycoprotein)
- DAG1: symbol qual_DAG1; KEGG hsa:1605; GeneID 1605; OMIM:128239; Ensembl ENSG00000173402; UniProt Q14118 DAG1; hgnc HGNC:2666. Original Kegg Entry Description for “DAG1, 156DAG, A3a, AGRNR, DAG, MDDGC7”: dystroglycan 1 (dystrophin-associated glycoprotein 1)
- LAMA2: symbol qual_LAMA2; KEGG hsa:3908; GeneID 3908; OMIM:156225; Ensembl ENSG00000196569; UniProt P24043 LAMA2; UniProt Q59H37; hgnc HGNC:6482. Original Kegg Entry Description for “LAMA2, LAMM”: laminin, alpha 2
- ECM-receptor interaction: symbol qual_ECMreceptor_interaction; KEGG hsa04512; GO:0005201. Original Kegg Entry ECM-receptor interaction - Homo sapiens (human)
- EMD: symbol qual_EMD; KEGG hsa:2010; GeneID 2010; OMIM:300384; Ensembl ENSG00000102119; UniProt P50402 EMD; UniProt Q6FI02 EMD; hgnc HGNC:3331. Original Kegg Entry Description for “EMD, EDMD, LEMD5, STA”: emerin
- LMNA: symbol qual_LMNA; KEGG hsa:4000; GeneID 4000; OMIM:150330; Ensembl ENSG00000160789; UniProt P02545 LMNA; hgnc HGNC:6636. Original Kegg Entry Description for “LMNA, CDCD1, CDDC, CMD1A, CMT2B1, EMD2, FPL, FPLD, FPLD2, HGPS, IDC, LDP1, LFP, LGMD1B, LMN1, LMNC, LMNL1, PRO1”: lamin A/C
- TNNI3: symbol qual_TNNI3; KEGG hsa:7137; GeneID 7137; OMIM:191044; Ensembl ENSG00000129991; UniProt P19429 TNNI3; UniProt Q6FGX2; hgnc HGNC:11947. Original Kegg Entry Description for “TNNI3, CMD1FF, CMD2A, CMH7, MGC116817, RCM1, TNNC1, cTnI”: troponin I type 3 (cardiac)
- TNNC1: symbol qual_TNNC1; KEGG hsa:7134; GeneID 7134; OMIM:191040; Ensembl ENSG00000114854; UniProt P63316 TNNC1; UniProt Q6FH91; hgnc HGNC:11943. Original Kegg Entry Description for “TNNC1, CMD1Z, CMH13, TN-C, TNC, TNNC”: troponin C type 1 (slow)
- TNNT2: symbol qual_TNNT2; KEGG hsa:7139; GeneID 7139; OMIM:191045; Ensembl ENSG00000118194; UniProt P45379 TNNT2; UniProt Q7Z554; UniProt Q9BUF6 TNNT2; hgnc HGNC:11949. Original Kegg Entry Description for “TNNT2, CMH2, CMPD2, LVNC6, MGC3889, RCM3, TnTC, cTnT”: troponin T type 2 (cardiac)
- TPM: symbol qual_TPM; KEGG hsa:7168; KEGG hsa:7169; KEGG hsa:7170; KEGG hsa:7171; GeneID 7168; GeneID 7169; GeneID 7170; GeneID 7171. Original Kegg Entry Description for “TPM1, C15orf13, CMD1Y, CMH3, HTM-alpha, TMSA”: tropomyosin 1 (alpha) Description for “TPM2, AMCD1, DA1, DA2B, NEM4, TMSB”: tropomyosin 2 (beta) Description for “TPM3, FLJ41118, MGC14582, MGC3261, MGC72094, NEM1, OK/SW-cl.5, TM-5, TM3, TM30, TM30nm, TM5, TPMsk3, TRK, hTM5, hscp30”: tropomyosin 3 Description for “TPM4”: tropomyosin 4
- DMD: symbol qual_DMD; KEGG hsa:1756; GeneID 1756; OMIM:300377; Ensembl ENSG00000198947; UniProt P11532 DMD; UniProt Q4G0X0; UniProt Q8N754 DMD; UniProt A1L0U9 DMD. Original Kegg Entry Description for “DMD, BMD, CMD3B, DXS142, DXS164, DXS206, DXS230, DXS239, DXS268, DXS269, DXS270, DXS272”: dystrophin
- ACTC1: symbol qual_ACTC1; KEGG hsa:70; GeneID 70; OMIM:102540; Ensembl ENSG00000159251; UniProt P68032 ACTC1; UniProt B3KPP5; hgnc HGNC:143. Original Kegg Entry Description for “ACTC1, ACTC, ASD5, CMD1R, CMH11, LVNC4”: actin, alpha, cardiac muscle 1
- MYL2: symbol qual_MYL2; KEGG hsa:4633; GeneID 4633; OMIM:160781; Ensembl ENSG00000111245; UniProt P10916 MYL2; UniProt Q6IB42; hgnc HGNC:7583. Original Kegg Entry Description for “MYL2, CMH10, DKFZp779C0562, MLC2”: myosin, light chain 2, regulatory, cardiac, slow
- TTN: symbol qual_TTN; KEGG hsa:7273; GeneID 7273; OMIM:188840; Ensembl ENSG00000155657; UniProt Q8WZ42 TTN; UniProt E9PPD3; UniProt A6NKB1 TTN; UniProt E7EQE6 TTN. Original Kegg Entry Description for “TTN, CMD1G, CMH9, CMPD4, DKFZp451N061, EOMFC, FLJ26020, FLJ26409, FLJ32040, FLJ34413, FLJ39564, FLJ43066, HMERF, LGMD2J, MYLK5, TMD”: titin
- MYBPC3: symbol qual_MYBPC3; KEGG hsa:4607; GeneID 4607; OMIM:600958; Ensembl ENSG00000134571; UniProt Q14896 MYBPC3; UniProt A5PL00 MYBPC3; UniProt A5YM48; hgnc HGNC:7551. Original Kegg Entry Description for “MYBPC3, CMH4, DKFZp779E1762, FHC, MYBP-C”: myosin binding protein C, cardiac
- DES: symbol qual_DES; KEGG hsa:1674; GeneID 1674; OMIM:125660; Ensembl ENSG00000175084; UniProt P17661 DES; UniProt Q53SB5; hgnc HGNC:2770. Original Kegg Entry Description for “DES, CMD1I, CSM1, CSM2, FLJ12025, FLJ39719, FLJ41013, FLJ41793”: desmin
- PRKAA: symbol qual_PRKAA; KEGG hsa:5562; KEGG hsa:5563; GeneID 5562; GeneID 5563; OMIM:602739; OMIM:600497; Ensembl ENSG00000132356; Ensembl ENSG00000162409. Original Kegg Entry Description for “PRKAA1, AMPK, AMPKa1, MGC33776, MGC57364”: protein kinase, AMP-activated, alpha 1 catalytic subunit Description for “PRKAA2, AMPK, AMPK2, AMPKa2, PRKAA”: protein kinase, AMP-activated, alpha 2 catalytic subunit (EC:2.7.11.1)
- PRKAB: symbol qual_PRKAB; KEGG hsa:5564; KEGG hsa:5565; GeneID 5564; GeneID 5565; OMIM:602740; OMIM:602741; Ensembl ENSG00000111725; Ensembl ENSG00000131791. Original Kegg Entry Description for “PRKAB1, AMPK, HAMPKb, MGC17785”: protein kinase, AMP-activated, beta 1 non-catalytic subunit Description for “PRKAB2, MGC61468”: protein kinase, AMP-activated, beta 2 non-catalytic subunit
- PRKAG: symbol qual_PRKAG; KEGG hsa:51422; KEGG hsa:53632; KEGG hsa:5571; GeneID 51422; GeneID 53632; GeneID 5571; OMIM:602743; OMIM:604976. Original Kegg Entry Description for “PRKAG2, AAKG, AAKG2, CMH6, H91620p, WPWS”: protein kinase, AMP-activated, gamma 2 non-catalytic subunit Description for “PRKAG3, AMPKG3”: protein kinase, AMP-activated, gamma 3 non-catalytic subunit Description for “PRKAG1, AMPKG, MGC8666”: protein kinase, AMP-activated, gamma 1 non-catalytic subunit
- ATP: symbol qual_ATP; KEGG C00002; CHEBI:15422. Original Kegg Entry Adenosine 5'-triphosphate All given names: ATP Adenosine 5'-triphosphate Formula: C10H16N5O13P3
- ACE: symbol qual_ACE; KEGG hsa:1636; GeneID 1636; OMIM:106180; Ensembl ENSG00000159640; UniProt P12821 ACE; UniProt B4DKH4; UniProt B4DXI3 ACE; hgnc HGNC:2707. Original Kegg Entry Description for “ACE, ACE1, CD143, DCP, DCP1, MGC26566, MVCD3”: angiotensin I converting enzyme (peptidyl-dipeptidase A) 1
- IGF1: symbol qual_IGF1; KEGG hsa:3479; GeneID 3479; OMIM:147440; Ensembl ENSG00000017427; UniProt P05019 IGF1; UniProt Q59GC5; UniProt Q5U743; UniProt E9PD02 IGF1. Original Kegg Entry Description for “IGF1, IGF-I, IGF1A, IGFI”: insulin-like growth factor 1 (somatomedin C)
- TGFB: symbol qual_TGFB; KEGG hsa:7040; KEGG hsa:7042; KEGG hsa:7043; GeneID 7040; GeneID 7042; GeneID 7043; OMIM:190180; OMIM:190220. Original Kegg Entry Description for “TGFB1, CED, DPD1, LAP, TGFB, TGFbeta”: transforming growth factor, beta 1 Description for “TGFB2, MGC116892, TGF-beta2”: transforming growth factor, beta 2 Description for “TGFB3, ARVD, FLJ16571, TGF-beta3”: transforming growth factor, beta 3
- TNF: symbol qual_TNF; KEGG hsa:7124; GeneID 7124; OMIM:191160; Ensembl ENSG00000232810; UniProt P01375 TNF; UniProt C1K3N5; UniProt Q5STB3; hgnc HGNC:11892. Original Kegg Entry Description for “TNF, DIF, TNF-alpha, TNFA, TNFSF2”: tumor necrosis factor
- IL6: symbol qual_IL6; KEGG hsa:3569; GeneID 3569; OMIM:147620; Ensembl ENSG00000136244; UniProt P05231 IL6; UniProt B4DVM1; UniProt Q75MH2; hgnc HGNC:6018. Original Kegg Entry Description for “IL6, BSF2, HGF, HSF, IFNB2, IL-6”: interleukin 6 (interferon, beta 2)
- Endothelin-1: symbol qual_Endothelin1; KEGG C16010. Original Kegg Entry Endothelin-1
- Angiotonin: symbol qual_Angiotonin; KEGG C02135; CHEBI:2719. Original Kegg Entry Hypertensin All given names: Angiotensin II Angiotensin Angiotonin Hypertensin Formula: C50H71N13O12
- Jak-STAT signaling pathway: symbol qual_JakSTAT_signaling_pathway; KEGG hsa04630; GO:0007259. Original Kegg Entry Jak-STAT signaling pathway - Homo sapiens (human)
- TGF-beta signaling pathway: symbol qual_TGFbeta_signaling_pathway; KEGG hsa04350; GO:0007179. Original Kegg Entry TGF-beta signaling pathway - Homo sapiens (human)
- MYL3: symbol qual_MYL3; KEGG hsa:4634; GeneID 4634; OMIM:160790; Ensembl ENSG00000160808; UniProt P08590 MYL3; hgnc HGNC:7584. Original Kegg Entry Description for “MYL3, CMH8, MLC1SB, MLC1V, VLC1”: myosin, light chain 3, alkali; ventricular, skeletal, slow
- ACT: symbol qual_ACT; KEGG hsa:60; KEGG hsa:71; GeneID 60; GeneID 71; OMIM:102630; OMIM:102560; Ensembl ENSG00000075624; Ensembl ENSG00000184009. Original Kegg Entry Description for “ACTB, PS1TP5BP1”: actin, beta Description for “ACTG1, ACT, ACTG, DFNA20, DFNA26”: actin, gamma 1
- Renin-angiotensin system: symbol qual_Reninangiotensin_system; KEGG hsa04614. Original Kegg Entry Renin-angiotensin system - Homo sapiens (human)
- MYH6: symbol qual_MYH6; KEGG hsa:4624; GeneID 4624; OMIM:160710; Ensembl ENSG00000197616; UniProt P13533 MYH6; UniProt D9YZU2 MYH6; hgnc HGNC:7576. Original Kegg Entry Description for “MYH6, ASD3, CMD1EE, CMH14, MYHC, MYHCA, SSS3, alpha-MHC”: myosin, heavy chain 6, cardiac muscle, alpha
- MYH7: symbol qual_MYH7; KEGG hsa:4625; GeneID 4625; OMIM:160760; Ensembl ENSG00000092054; UniProt P12883 MYH7; hgnc HGNC:7577. Original Kegg Entry Description for “MYH7, CMD1S, CMH1, DKFZp451F047, MGC138376, MGC138378, MPD1, MYHCB, SPMD, SPMM”: myosin, heavy chain 7, cardiac muscle, beta
- Ca2+: symbol qual_Ca2; KEGG C00076; CHEBI:29108. Original Kegg Entry Calcium ion All given names: Calcium cation Ca2+ Calcium(2+) Calcium ion Formula: Ca
- Na+: symbol qual_Na; KEGG C01330; CHEBI:29101. Original Kegg Entry Sodium ion All given names: Sodium cation Na+ Sodium(1+) Sodium ion Formula: Na

Logical rules
- DAG1: 
   inputs: LAMA2 (regulates)
- DAG1: 
   inputs: DAG1 (regulates)
- TNNI3: 
   inputs: TNNC1 (regulates)
- TNNT2: 
   inputs: TNNC1 (regulates)
- TNNI3: 
   inputs: TNNT2 (regulates)
- TPM: 
   inputs: TNNT2 (regulates)
- ACTC1: 
   inputs: TNNI3 (regulates)
- TPM: 
   inputs: ACTC1 (regulates)
- MYH6: 
   inputs: ACTC1 (regulates)
- MYH7: 
   inputs: ACTC1 (regulates)
- MYL3: 
   inputs: MYH6 (regulates)
- MYL2: 
   inputs: MYH6 (regulates)
- MYL3: 
   inputs: MYH7 (regulates)
- MYL2: 
   inputs: MYH7 (regulates)
- MYH6: 
   inputs: MYBPC3 (regulates)
- MYH7: 
   inputs: MYBPC3 (regulates)
- DMD: 
   inputs: DAG1 (regulates)
- ACT: 
   inputs: DMD (regulates)
- ACT: 
   inputs: ITGB (regulates)